A KEGG organism pathway
Organism: Aminithiophilus ramosus (Prokaryotes > Bacteria > Synergistota > Aminithiophilus)
Genes are placed on KEGG's reference pathway by orthology. The organism may not use every step.

Reaction sequence 1
1. Acetyl-[acyl-carrier protein] + Malonyl-[acyl-carrier protein] => Acetoacetyl-[acp]. Acetyl-[acyl-carrier protein] + Malonyl-[acyl-carrier protein] <=> Acetoacetyl-[acp] + CO2 + Acyl-carrier protein (R04355, EC 2.3.1.179). Catalysed by 3-oxoacyl-[acyl-carrier-protein] synthase II: fabF (KAR29_03095).
2. Acetoacetyl-[acp] <=> (3R)-3-Hydroxybutanoyl-[acyl-carrier protein]. (3R)-3-Hydroxybutanoyl-[acyl-carrier protein] + NADP+ <=> Acetoacetyl-[acp] + NADPH + H+ (R04533, EC 1.1.1.100). Catalysed by 3-oxoacyl-[acyl-carrier protein] reductase: fabG (KAR29_03105).
3. (3R)-3-Hydroxybutanoyl-[acyl-carrier protein] <=> But-2-enoyl-[acyl-carrier protein]. (3R)-3-Hydroxybutanoyl-[acyl-carrier protein] <=> But-2-enoyl-[acyl-carrier protein] + H2O (R04428, EC 4.2.1.59). Catalysed by 3-hydroxyacyl-[acyl-carrier-protein] dehydratase: fabZ (KAR29_09680).
4. But-2-enoyl-[acyl-carrier protein] <=> Butyryl-[acp]. Butyryl-[acp] + NAD+ <=> But-2-enoyl-[acyl-carrier protein] + NADH + H+ (R04429, EC 1.3.1.9). Catalysed by enoyl-[acyl-carrier protein] reductase II: fabK (KAR29_03115).
5. Butyryl-[acp] + Malonyl-[acyl-carrier protein] => 3-Oxohexanoyl-[acp]. Butyryl-[acp] + Malonyl-[acyl-carrier protein] <=> 3-Oxohexanoyl-[acp] + CO2 + Acyl-carrier protein (R04952, EC 2.3.1.179). Catalysed by 3-oxoacyl-[acyl-carrier-protein] synthase II: fabF.
6. 3-Oxohexanoyl-[acp] <=> (3R)-3-Hydroxyhexanoyl-[acyl-carrier protein]. (3R)-3-Hydroxyhexanoyl-[acyl-carrier protein] + NADP+ <=> 3-Oxohexanoyl-[acp] + NADPH + H+ (R04953, EC 1.1.1.100). Catalysed by 3-oxoacyl-[acyl-carrier protein] reductase: fabG.
7. (3R)-3-Hydroxyhexanoyl-[acyl-carrier protein] <=> trans-Hex-2-enoyl-[acp]. (3R)-3-Hydroxyhexanoyl-[acyl-carrier protein] <=> trans-Hex-2-enoyl-[acp] + H2O (R04954, EC 4.2.1.59). Catalysed by 3-hydroxyacyl-[acyl-carrier-protein] dehydratase: fabZ.
8. trans-Hex-2-enoyl-[acp] <=> Hexanoyl-[acp]. Hexanoyl-[acp] + NAD+ <=> trans-Hex-2-enoyl-[acp] + NADH + H+ (R04955, EC 1.3.1.9). Catalysed by enoyl-[acyl-carrier protein] reductase II: fabK.
9. Hexanoyl-[acp] + Malonyl-[acyl-carrier protein] => 3-Oxooctanoyl-[acp]. Hexanoyl-[acp] + Malonyl-[acyl-carrier protein] <=> 3-Oxooctanoyl-[acp] + CO2 + Acyl-carrier protein (R04957, EC 2.3.1.179). Catalysed by 3-oxoacyl-[acyl-carrier-protein] synthase II: fabF.
10. 3-Oxooctanoyl-[acp] <=> (3R)-3-Hydroxyoctanoyl-[acyl-carrier protein]. (3R)-3-Hydroxyoctanoyl-[acyl-carrier protein] + NADP+ <=> 3-Oxooctanoyl-[acp] + NADPH + H+ (R04536, EC 1.1.1.100). Catalysed by 3-oxoacyl-[acyl-carrier protein] reductase: fabG.
11. (3R)-3-Hydroxyoctanoyl-[acyl-carrier protein] <=> trans-Oct-2-enoyl-[acp]. (3R)-3-Hydroxyoctanoyl-[acyl-carrier protein] <=> trans-Oct-2-enoyl-[acp] + H2O (R04537, EC 4.2.1.59). Catalysed by 3-hydroxyacyl-[acyl-carrier-protein] dehydratase: fabZ.
12. trans-Oct-2-enoyl-[acp] <=> Octanoyl-[acp]. Octanoyl-[acp] + NAD+ <=> trans-Oct-2-enoyl-[acp] + NADH + H+ (R04958, EC 1.3.1.9). Catalysed by enoyl-[acyl-carrier protein] reductase II: fabK.
13. Octanoyl-[acp] + Malonyl-[acyl-carrier protein] => 3-Oxodecanoyl-[acp]. Octanoyl-[acp] + Malonyl-[acyl-carrier protein] <=> 3-Oxodecanoyl-[acp] + CO2 + Acyl-carrier protein (R04960, EC 2.3.1.179). Catalysed by 3-oxoacyl-[acyl-carrier-protein] synthase II: fabF.
14. 3-Oxodecanoyl-[acp] <=> (3R)-3-Hydroxydecanoyl-[acyl-carrier protein]. (3R)-3-Hydroxydecanoyl-[acyl-carrier protein] + NADP+ <=> 3-Oxodecanoyl-[acp] + NADPH (R04534, EC 1.1.1.100). Catalysed by 3-oxoacyl-[acyl-carrier protein] reductase: fabG.
15. (3R)-3-Hydroxydecanoyl-[acyl-carrier protein] <=> trans-Dec-2-enoyl-[acp]. (3R)-3-Hydroxydecanoyl-[acyl-carrier protein] <=> trans-Dec-2-enoyl-[acp] + H2O (R04535, EC 4.2.1.59). Catalysed by 3-hydroxyacyl-[acyl-carrier-protein] dehydratase: fabZ.
16. trans-Dec-2-enoyl-[acp] <=> Decanoyl-[acp]. Decanoyl-[acp] + NAD+ <=> trans-Dec-2-enoyl-[acp] + NADH + H+ (R04961, EC 1.3.1.9). Catalysed by enoyl-[acyl-carrier protein] reductase II: fabK.
17. Decanoyl-[acp] + Malonyl-[acyl-carrier protein] => 3-Oxododecanoyl-[acp]. Decanoyl-[acp] + Malonyl-[acyl-carrier protein] <=> 3-Oxododecanoyl-[acp] + CO2 + Acyl-carrier protein (R04963, EC 2.3.1.179). Catalysed by 3-oxoacyl-[acyl-carrier-protein] synthase II: fabF.
18. 3-Oxododecanoyl-[acp] <=> (3R)-3-Hydroxydodecanoyl-[acyl-carrier protein]. (3R)-3-Hydroxydodecanoyl-[acyl-carrier protein] + NADP+ <=> 3-Oxododecanoyl-[acp] + NADPH + H+ (R04964, EC 1.1.1.100). Catalysed by 3-oxoacyl-[acyl-carrier protein] reductase: fabG.
19. (3R)-3-Hydroxydodecanoyl-[acyl-carrier protein] <=> trans-Dodec-2-enoyl-[acp]. (3R)-3-Hydroxydodecanoyl-[acyl-carrier protein] <=> trans-Dodec-2-enoyl-[acp] + H2O (R04965, EC 4.2.1.59). Catalysed by 3-hydroxyacyl-[acyl-carrier-protein] dehydratase: fabZ.
20. trans-Dodec-2-enoyl-[acp] <=> Dodecanoyl-[acyl-carrier protein]. Dodecanoyl-[acyl-carrier protein] + NAD+ <=> trans-Dodec-2-enoyl-[acp] + NADH + H+ (R04724, EC 1.3.1.9). Catalysed by enoyl-[acyl-carrier protein] reductase II: fabK.
21. Dodecanoyl-[acyl-carrier protein] + Malonyl-[acyl-carrier protein] => 3-Oxotetradecanoyl-[acp]. Dodecanoyl-[acyl-carrier protein] + Malonyl-[acyl-carrier protein] <=> 3-Oxotetradecanoyl-[acp] + CO2 + Acyl-carrier protein (R04726, EC 2.3.1.179). Catalysed by 3-oxoacyl-[acyl-carrier-protein] synthase II: fabF.
22. 3-Oxotetradecanoyl-[acp] <=> (3R)-3-Hydroxytetradecanoyl-[acyl-carrier protein]. (3R)-3-Hydroxytetradecanoyl-[acyl-carrier protein] + NADP+ <=> 3-Oxotetradecanoyl-[acp] + NADPH + H+ (R04566, EC 1.1.1.100). Catalysed by 3-oxoacyl-[acyl-carrier protein] reductase: fabG.
23. (3R)-3-Hydroxytetradecanoyl-[acyl-carrier protein] <=> trans-Tetradec-2-enoyl-[acp]. (3R)-3-Hydroxytetradecanoyl-[acyl-carrier protein] <=> trans-Tetradec-2-enoyl-[acp] + H2O (R04568, EC 4.2.1.59). Catalysed by 3-hydroxyacyl-[acyl-carrier-protein] dehydratase: fabZ.
24. trans-Tetradec-2-enoyl-[acp] <=> Tetradecanoyl-[acp]. Tetradecanoyl-[acp] + NAD+ <=> trans-Tetradec-2-enoyl-[acp] + NADH + H+ (R04966, EC 1.3.1.9). Catalysed by enoyl-[acyl-carrier protein] reductase II: fabK.
25. Tetradecanoyl-[acp] + Malonyl-[acyl-carrier protein] => 3-Oxohexadecanoyl-[acp]. Tetradecanoyl-[acp] + Malonyl-[acyl-carrier protein] <=> 3-Oxohexadecanoyl-[acp] + CO2 + Acyl-carrier protein (R04968, EC 2.3.1.179). Catalysed by 3-oxoacyl-[acyl-carrier-protein] synthase II: fabF.
26. 3-Oxohexadecanoyl-[acp] <=> (3R)-3-Hydroxypalmitoyl-[acyl-carrier protein]. (3R)-3-Hydroxypalmitoyl-[acyl-carrier protein] + NADP+ <=> 3-Oxohexadecanoyl-[acp] + NADPH + H+ (R04543, EC 1.1.1.100). Catalysed by 3-oxoacyl-[acyl-carrier protein] reductase: fabG.
27. (3R)-3-Hydroxypalmitoyl-[acyl-carrier protein] <=> trans-Hexadec-2-enoyl-[acp]. (3R)-3-Hydroxypalmitoyl-[acyl-carrier protein] <=> trans-Hexadec-2-enoyl-[acp] + H2O (R04544, EC 4.2.1.59). Catalysed by 3-hydroxyacyl-[acyl-carrier-protein] dehydratase: fabZ.
28. trans-Hexadec-2-enoyl-[acp] <=> Hexadecanoyl-[acp]. Hexadecanoyl-[acp] + NAD+ <=> trans-Hexadec-2-enoyl-[acp] + NADH + H+ (R04969, EC 1.3.1.9). Catalysed by enoyl-[acyl-carrier protein] reductase II: fabK.

Reaction sequence 2 (genes listed for only part of it)
1. Acetyl-CoA <=> Malonyl-CoA. Reaction R00742. No gene is listed for this step.
2. Malonyl-CoA => Malonyl-[acyl-carrier protein]. Malonyl-CoA + Acyl-carrier protein <=> CoA + Malonyl-[acyl-carrier protein] (R01626, EC 2.3.1.39). Catalysed by [acyl-carrier-protein] S-malonyltransferase: fabD (KAR29_03110).
3. From the substrate of step 1: Acetyl-CoA => Acetyl-[acyl-carrier protein]. Reaction R01624. No gene is listed for this step.
4. Acetyl-[acyl-carrier protein] + Malonyl-[acyl-carrier protein] => Acetoacetyl-[acp]. Reaction R04355 (fabF), as in step 1 of reaction sequence 1.
- Alternative to steps 3-4: Acetyl-CoA + Malonyl-[acyl-carrier protein] => Acetoacetyl-[acp]. Acetyl-CoA + Malonyl-[acyl-carrier protein] <=> Acetoacetyl-[acp] + CoA + CO2 (R10707, EC 2.3.1.180). Catalysed by 3-oxoacyl-[acyl-carrier-protein] synthase III: KAR29_11905, KAR29_03120.

Further reactions
- Hexadecanoic acid => Palmitoyl-CoA. ATP + Hexadecanoic acid + CoA <=> AMP + Palmitoyl-CoA + Diphosphate (R01280, EC 6.2.1.3). Catalysed by long-chain-fatty-acid---CoA ligase: KAR29_13740.
- Acyl-[acyl-carrier protein] + Malonyl-[acyl-carrier protein] => 3-Oxoacyl-[acyl-carrier protein]. Acyl-[acyl-carrier protein] + Malonyl-[acyl-carrier protein] <=> 3-Oxoacyl-[acyl-carrier protein] + CO2 + Acyl-carrier protein (R02768, EC 2.3.1.179). Catalysed by 3-oxoacyl-[acyl-carrier-protein] synthase II: fabF.
- 3-Oxoacyl-[acyl-carrier protein] <=> (3R)-3-Hydroxyacyl-[acyl-carrier protein]. (3R)-3-Hydroxyacyl-[acyl-carrier protein] + NADP+ <=> 3-Oxoacyl-[acyl-carrier protein] + NADPH + H+ (R02767, EC 1.1.1.100). Catalysed by 3-oxoacyl-[acyl-carrier protein] reductase: fabG.
- (3R)-3-Hydroxyacyl-[acyl-carrier protein] <=> trans-2,3-Dehydroacyl-[acyl-carrier protein]. (3R)-3-Hydroxyacyl-[acyl-carrier protein] <=> trans-2,3-Dehydroacyl-[acyl-carrier protein] + H2O (R10208, EC 4.2.1.59). Catalysed by 3-hydroxyacyl-[acyl-carrier-protein] dehydratase: fabZ.
- trans-2,3-Dehydroacyl-[acyl-carrier protein] <=> Acyl-[acyl-carrier protein]. Acyl-[acyl-carrier protein] + NAD+ <=> trans-2,3-Dehydroacyl-[acyl-carrier protein] + NADH + H+ (R01403, EC 1.3.1.9). Catalysed by enoyl-[acyl-carrier protein] reductase II: fabK.
- Hexadecanoyl-[acp] + Malonyl-[acyl-carrier protein] => 3-Oxostearoyl-[acp]. Hexadecanoyl-[acp] + Malonyl-[acyl-carrier protein] <=> 3-Oxostearoyl-[acp] + Acyl-carrier protein + CO2 (R07762, EC 2.3.1.179). Catalysed by 3-oxoacyl-[acyl-carrier-protein] synthase II: fabF.
- 3-Oxostearoyl-[acp] <=> (3R)-3-Hydroxyoctadecanoyl-[acyl-carrier protein]. 3-Oxostearoyl-[acp] + NADPH + H+ <=> (3R)-3-Hydroxyoctadecanoyl-[acyl-carrier protein] + NADP+ (R07763, EC 1.1.1.100). Catalysed by 3-oxoacyl-[acyl-carrier protein] reductase: fabG.
- (3R)-3-Hydroxyoctadecanoyl-[acyl-carrier protein] <=> (2E)-Octadecenoyl-[acp]. (3R)-3-Hydroxyoctadecanoyl-[acyl-carrier protein] <=> (2E)-Octadecenoyl-[acp] + H2O (R07764, EC 2.3.1.-, 4.2.1.-). Catalysed by 3-hydroxyacyl-[acyl-carrier-protein] dehydratase: fabZ.
- (2E)-Octadecenoyl-[acp] <=> Octadecanoyl-[acyl-carrier protein]. (2E)-Octadecenoyl-[acp] + NADH + H+ <=> Octadecanoyl-[acyl-carrier protein] + NAD+ (R07765, EC 1.3.1.9). Catalysed by enoyl-[acyl-carrier protein] reductase II: fabK.
- Long-chain fatty acid => Long-chain acyl-CoA. ATP + Long-chain fatty acid + CoA <=> AMP + Diphosphate + Long-chain acyl-CoA (R00390, EC 6.2.1.3). Catalysed by long-chain-fatty-acid---CoA ligase: KAR29_13740.

Other genes on the map
- acpP (KAR29_03100): acyl carrier protein [K02078]

This pathway is Fatty acid biosynthesis - Aminithiophilus ramosus.
KEGG pathway aram00061
Class: Metabolism > Lipid metabolism

Modules complete in this genome
- beta-Oxidation, acyl-CoA synthesis (M00086)
- Fatty acid biosynthesis, elongation (M00083)
